Fructose and mannose metabolism in unclassified Bacteroides (metagenomic species pangenome msp_0799)
Subsystem of Gut microbiome atlas model msp_0799, a genome-scale metabolic model of unclassified Bacteroides (metagenomic species pangenome msp_0799). It holds 8 reactions.
The model file names no subsystems; reactions are grouped by the subsystem or pathway that their identifiers have in BiGG, VMH, KEGG or MetaCyc, so a group may be only a fragment of its pathway.

reaction | equation | compartment | EC | gene rule | PMID
rxn01329: D-Mannose 6-phosphate 1,6-phosphomutase | D-mannose-6-phosphate <=> D-Mannose1-phosphate | cytosol | 5.4.2.8 | - | -
rxn00641: GTP:alpha-D-mannose-1-phosphate guanylyltransferase | GTP + D-Mannose1-phosphate <=> PPi + GDP-mannose | cytosol | 2.7.7.13 | - | -
rxn00642: GDPmannose 4,6-hydro-lyase | GDP-mannose => H2O + GDP-4-dehydro-D-rhamnose | cytosol | 4.2.1.47 | - | -
rxn03962: GDP-L-fucose:NADP+ 4-oxidoreductase (3,5-epimerizing) | NADPH + H+ + GDP-4-dehydro-D-rhamnose => NADP + GDP-L-fucose | cytosol | 1.1.1.271 | - | -
rxn02161: ATP:L-rhamnulose 1-phosphotransferase | ATP + L-Rhamnulose <=> ADP + L-Rhamnulose 1-phosphate | cytosol | 2.7.1.5 | - | -
rxn01621: L-Rhamnulose-1-phosphate lactaldehyde-lyase | L-Rhamnulose 1-phosphate <=> Glycerone-phosphate + L-Lactaldehyde | cytosol | 4.1.2.19 | - | -
rxn06348: Protein-N(pai)-phosphohistidine:sugar N(pai)-phosphotransferase | H+ + D-Fructose + Protein N-pros-phosphohistidine => D-fructose-1-phosphate + Protein histidine | cytosol | 2.7.1.69 | - | -
rxn01870: D-Fructose 1-phosphate D-glyceraldehyde-3-phosphate-lyase | D-fructose-1-phosphate => Glycerone-phosphate + D-Glyceraldehyde | cytosol | 4.1.2.13 | - | -